# Nitrotoluene degradation - Desulfosarcina sp. BuS5
KEGG pathway desb00633
Organism: Desulfosarcina sp. BuS5 (Prokaryotes > Bacteria > Thermodesulfobacteriota > Desulfosarcina)
Genes are placed on KEGG's reference pathway by orthology. The organism may not use every step.
Class: Metabolism > Xenobiotics biodegradation and metabolism

Reactions
- 2,4-Diamino-6-nitrotoluene <=> 2,4-Diamino-6-hydroxylaminotoluene (R08034, EC 1.2.7.4). Catalysed by anaerobic carbon-monoxide dehydrogenase catalytic subunit: BuS5_02609.
- 2,4-Diamino-6-hydroxylaminotoluene <=> 2,4,6-Triaminotoluene (R08035, EC 1.8.1.22). Catalysed by dissimilatory sulfite reductase alpha subunit: BuS5_01157; dissimilatory sulfite reductase beta subunit: BuS5_01156.
